Pathway: Glutathione metabolism - Bacteroidetes bacterium
KEGG pathway bbau00480
Organism: Bacteroidetes bacterium (Prokaryotes > Bacteria > Bacteroidota > unclassified Bacteroidetes)
Genes are placed on KEGG's reference pathway by orthology. The organism may not use every step.
Class: Metabolism > Metabolism of other amino acids

## Reactions
- Glutathione => Glutathione disulfide. Hydrogen peroxide + 2 Glutathione <=> Glutathione disulfide + 2 H2O (R00274, EC 1.11.1.9). Catalysed by glutathione peroxidase: AEM51_04700, AEM51_13170.
- Cys-Gly => Glycine + L-Cysteine. Cys-Gly + H2O <=> L-Cysteine + Glycine (R00899, EC 3.4.11.1, 3.4.11.2, 3.4.13.-). Catalysed by leucyl aminopeptidase: AEM51_09970; aminopeptidase N: AEM51_09095; dipeptidase D: AEM51_04980.
- R-S-Cysteinylglycine => S-Substituted L-cysteine + Glycine. R-S-Cysteinylglycine + H2O <=> S-Substituted L-cysteine + Glycine (R04951, EC 3.4.11.1, 3.4.11.2, 3.4.13.-). Catalysed by leucyl aminopeptidase: AEM51_09970; aminopeptidase N: AEM51_09095; dipeptidase D: AEM51_04980.
- NADP+ => NADPH. Isocitrate + NADP+ <=> 2-Oxoglutarate + CO2 + NADPH + H+ (R00267, EC 1.1.1.42). Catalysed by isocitrate dehydrogenase: AEM51_04920, AEM51_13635, AEM51_02450.
